Path2Models BMID000000140497: Valine, leucine and isoleucine biosynthesis
Organism: Krokinobacter sp. (strain 4H-3-7-5)
24 reactions and 19 genes.
The model assigns no subsystems; reactions are grouped by the KEGG pathway of their KEGG reaction, so a group may be only a fragment of its pathway. Arrows are two-way because the pipeline did not curate directions.

reaction | equation | compartment | EC | gene rule | PMID
R03898 | H2O + citraconate(2-) <=> D-erythro-3-methylmalate(2-) | intracellular | 4.2.1.35 | Krodi_2179 or Krodi_2180 | -
(2R,3S)-3-methylmalate:NAD+ oxidoreductase | NADH(2-) + CO(2) + 2-oxobutanoate <=> D-erythro-3-methylmalate(2-) + NAD(+) | intracellular | 1.1.1.85, 1.1.1.n5 | Krodi_2178 | -
3-Isopropylmalate:NAD+ oxidoreductase | H(+) + NADH(2-) + (2S)-2-isopropyl-3-oxosuccinate(2-) <=> NAD(+) + (2R,3S)-3-isopropylmalate(2-) | intracellular | 1.1.1.85 | Krodi_2178 or MetaCyc_GHAF_2225_MONOMER | -
3-Isopropylmalate hydro-lyase | (2R,3S)-3-isopropylmalate(2-) <=> 2-isopropylmaleate(2-) + H2O | intracellular | 4.2.1.33 | Krodi_2179 or Krodi_2180 or MetaCyc_GHAF_2226_MONOMER or MetaCyc_GHAF_2227_MONOMER | -
2-Isopropylmalate hydro-lyase | (2S)-2-isopropylmalate(2-) <=> 2-isopropylmaleate(2-) + H2O | intracellular | 4.2.1.33 | Krodi_2179 or Krodi_2180 or MetaCyc_GHAF_2226_MONOMER or MetaCyc_GHAF_2227_MONOMER | -
L-leucine:NAD+ oxidoreductase (deaminating) | H(+) + NADH(2-) + NH4(+) + 4-methyl-2-oxopentanoate <=> L-leucine zwitterion + H2O + NAD(+) | intracellular | 1.4.1.9 | Krodi_0298 or Krodi_0720 | -
L-Leucine:2-oxoglutarate aminotransferase | 4-methyl-2-oxopentanoate + L-glutamate <=> L-leucine zwitterion + 2-oxoglutarate | intracellular | 2.6.1.42, 2.6.1.6, 2.6.1.67 | Krodi_0298 or Krodi_0720 or MetaCyc_GHAF_732_MONOMER | -
L-Valine:2-oxoglutarate aminotransferase | 3-methyl-2-oxobutanoate + L-glutamate <=> L-valine zwitterion + 2-oxoglutarate | intracellular | 2.6.1.42, 2.6.1.6 | Krodi_0298 or Krodi_0720 or MetaCyc_GHAF_732_MONOMER | -
L-Isoleucine:2-oxoglutarate aminotransferase | 2-oxoglutarate + L-isoleucine zwitterion <=> (S)-3-methyl-2-oxovalerate + L-glutamate | intracellular | 2.6.1.42, 2.6.1.67 | Krodi_0298 or Krodi_0720 or MetaCyc_GHAF_732_MONOMER | -
(R)-2,3-Dihydroxy-3-methylpentanoate hydro-lyase | H2O + (S)-3-methyl-2-oxovalerate <=> (2R,3R)-2,3-dihydroxy-3-methylpentanoate | intracellular | 4.2.1.9 | Krodi_0336 or MetaCyc_GHAF_339_MONOMER | -
(R)-2,3-Dihydroxy-3-methylpentanoate:NADP+ oxidoreductase (isomerizing) | H(+) + (R)-3-hydroxy-3-methyl-2-oxopentanoate + NADPH <=> (2R,3R)-2,3-dihydroxy-3-methylpentanoate + NADP(+) | intracellular | 1.1.1.86 | Krodi_0333 | -
(R)-2,3-Dihydroxy-3-methylbutanoate:NADP+ oxidoreductase (isomerizing) | H(+) + 3-hydroxy-3-methyl-2-oxobutanoate + NADPH <=> NADP(+) + 2,3-dihydroxy-3-methylbutanoate | intracellular | 1.1.1.86 | Krodi_0333 | -
2,3-Dihydroxy-3-methylbutanoate hydro-lyase | 2,3-dihydroxy-3-methylbutanoate <=> H2O + 3-methyl-2-oxobutanoate | intracellular | 4.2.1.9 | Krodi_0336 or MetaCyc_GHAF_339_MONOMER | -
acetyl-CoA:3-methyl-2-oxobutanoate C-acetyltransferase (thioester-hydrolysing, carboxymethyl-forming) | H2O + acetyl-CoA(4-) + 3-methyl-2-oxobutanoate <=> H(+) + CoA + (2S)-2-isopropylmalate(2-) | intracellular | 2.3.3.13, 4.1.3.12 | Krodi_2181 or MetaCyc_GHAF_2228_MONOMER | -
L-Valine:pyruvate aminotransferase | 3-methyl-2-oxobutanoate + L-alanine zwitterion <=> L-valine zwitterion + pyruvate | intracellular | 2.6.1.66 | Krodi_0298 or Krodi_0720 | -
pyruvate:2-oxobutanoate acetaldehydetransferase (decarboxylating) | H(+) + 2-oxobutanoate + pyruvate <=> (S)-2-hydroxy-2-ethyl-3-oxobutanoate + CO(2) | intracellular | 2.2.1.6, 4.1.3.18 | Krodi_0334 or Krodi_0335 or MetaCyc_GHAF_337_MONOMER | -
(S)-2-Aceto-2-hydroxybutanoate:NADP+ oxidoreductase (isomerizing) | (S)-2-hydroxy-2-ethyl-3-oxobutanoate <=> (R)-3-hydroxy-3-methyl-2-oxopentanoate | intracellular | 1.1.1.86, 5.4.99.3 | Krodi_0333 | -
pyruvate:pyruvate acetaldehydetransferase (decarboxylating) | H(+) + 2 pyruvate <=> CO(2) + 2-acetyllactate | intracellular | 2.2.1.6, 4.1.3.18 | Krodi_0334 or Krodi_0335 or MetaCyc_GHAF_337_MONOMER | -
2-Acetolactate methylmutase | 3-hydroxy-3-methyl-2-oxobutanoate <=> 2-acetyllactate | intracellular | 1.1.1.86, 5.4.99.3 | Krodi_0333 | -
R01652 | H(+) + (2S)-2-isopropyl-3-oxosuccinate(2-) <=> CO(2) + 4-methyl-2-oxopentanoate | intracellular | 1.1.1.85 | Krodi_2178 | -
L-Valine:NAD+ oxidoreductase(deaminating) | H(+) + NADH(2-) + NH4(+) + 3-methyl-2-oxobutanoate <=> L-valine zwitterion + H2O + NAD(+) | intracellular | 1.4.1.23, 1.4.1.9 | Krodi_0298 or Krodi_0720 | -
L-Isoleucine:NAD+ oxidoreductase(deaminating) | H2O + L-isoleucine zwitterion + NAD(+) <=> H(+) + NADH(2-) + NH4(+) + (S)-3-methyl-2-oxovalerate | intracellular | 1.4.1.9 | Krodi_0298 or Krodi_0720 | -
L-threonine ammonia-lyase (2-oxobutanoate-forming) | NH4(+) + 2-oxobutanoate <=> L-threonine zwitterion | intracellular | 4.3.1.19 | Krodi_0332 or MetaCyc_GHAF_335_MONOMER | -
(R)-2-Methylmalate hydro-lyase | H2O + citraconate(2-) <=> D-citramalate(2-) | intracellular | 4.2.1.35 | Krodi_2179 or Krodi_2180 | -